Vancomycin resistance - Qipengyuania flava
KEGG pathway efv01502
Organism: Qipengyuania flava (Prokaryotes > Bacteria > Alphaproteobacteria > Qipengyuania)
Projected from a reference pathway through KEGG orthologs, so not all of it need apply to this organism.
Class: Human Diseases > Drug resistance: antimicrobial

## Genes
- CHH26_12220: D-alanine--D-alanine ligase [K01921; EC 6.3.2.4]
- CHH26_07705: phosphoribosylglycinamide synthetase [K01921; EC 6.3.2.4]
- CHH26_08300: alanine racemase [K01775; EC 5.1.1.1]
- CHH26_12255: UDP-N-acetylmuramoylalanyl-D-glutamyl-2,6-diaminopimelate--D-alanyl-D-alanine ligase [K01929; EC 6.3.2.10]
- CHH26_12250: phospho-N-acetylmuramoyl-pentapeptide-transferase [K01000; EC 2.7.8.13]
- murG (CHH26_12235): undecaprenyldiphospho-muramoylpentapeptide beta-N-acetylglucosaminyltransferase [K02563; EC 2.4.1.227]
